A KEGG organism pathway
Organism: Novosphingobium pentaromativorans (Prokaryotes > Bacteria > Alphaproteobacteria > Novosphingobium)
The steps and any description are KEGG's general ones. This genome's genes are matched to them by orthology.

## Genes
- JI59_01285: RNA pyrophosphohydrolase [K08311; EC 3.6.1.-]
- JI59_19185: ribonuclease [K08300; EC 3.1.26.12]
- eno (JI59_00695): enolase [K01689; EC 4.2.1.11]
- JI59_04810: enolase [K01689; EC 4.2.1.11]
- JI59_06250: polynucleotide phosphorylase/polyadenylase [K00962; EC 2.7.7.8]
- JI59_11995: DEAD/DEAH box helicase [K11927; EC 5.6.2.7]
- JI59_03685: ribonuclease R [K12573; EC 3.1.13.1]
- JI59_03395: DEAD/DEAH box helicase [K05592; EC 5.6.2.7]
- JI59_10075: ATP-dependent DNA helicase RecQ [K03654; EC 5.6.2.4]
- JI59_11605: transcription termination factor Rho [K03628]
- JI59_02990: RNA-metabolising metallo-beta-lactamase [K12574; EC 3.1.-.-]
- dnaK (JI59_03735): molecular chaperone DnaK [K04043]
- groEL (JI59_08375): molecular chaperone GroEL [K04077; EC 5.6.1.7]
- groEL (JI59_12425): molecular chaperone GroEL [K04077; EC 5.6.1.7]
- JI59_03560: RNA-binding protein [K03666]
- JI59_14240: polyphosphate kinase [K00937; EC 2.7.4.1]
- JI59_07680: polyphosphate kinase [K22468; EC 2.7.4.34]
- JI59_04770: polyphosphate kinase [K22468; EC 2.7.4.34]
- JI59_02515: polynucleotide adenylyltransferase [K00970; EC 2.7.7.19]

Name of this pathway: RNA degradation - Novosphingobium pentaromativorans
KEGG pathway npn03018
Class: Genetic Information Processing > Folding, sorting and degradation

The correct processing, quality control and turnover of cellular RNA molecules are critical to many aspects in the expression of genetic information. In eukaryotes, two major pathways of mRNA decay exist and both pathways are initiated by poly(A) shortening of the mRNA. In the 5' to 3' pathway, this is followed by decapping which then permits the 5' to 3' exonucleolytic degradation of transcripts. In the 3' to 5' pathway, the exosome, a large multisubunit complex, plays a key role. The exosome exists in archaeal cells, too. In bacteria, endoribonuclease E, a key enzyme involved in RNA decay and processing, organizes a protein complex called degradosome. RNase E or R interacts with the phosphate-dependent exoribonuclease polynucleotide phosphorylase, DEAD-box helicases, and additional factors in the RNA-degrading complex.
